# Exopolysaccharide biosynthesis - Butyricimonas faecihominis
KEGG pathway bfh00543
Organism: Butyricimonas faecihominis (Prokaryotes > Bacteria > Bacteroidota > Butyricimonas)
Genes are placed on KEGG's reference pathway by orthology. The organism may not use every step.
Class: Metabolism > Glycan biosynthesis and metabolism

Genes:
  F1611_00750: WecB/TagA/CpsF family glycosyltransferase [K02852; EC 2.4.1.180]
  F1611_02960: serine acetyltransferase [K00640; EC 2.3.1.30]
  F1611_00745: acyltransferase [K25912]
